# Coenzyme metabolism > chlorophyll metabolism > chlorophyll catabolism > PAO-phyllobilin pathway

Organism: Calamus simplicifolius
Source: MapMan bin assignment (PLAZA 5.0)

Coenzyme metabolism > chlorophyll metabolism > chlorophyll catabolism > PAO-phyllobilin pathway > magnesium dechelatase (SGR) (1):
CALSI_Maker00002859

Coenzyme metabolism > chlorophyll metabolism > chlorophyll catabolism > PAO-phyllobilin pathway > pheophytin pheophorbide hydrolase (PPH) (7):
CALSI_Maker00050668, CALSI_Maker00006868, CALSI_Maker00028444, CALSI_Maker00013303, CALSI_Maker00003377, CALSI_Maker00048810, CALSI_Maker00007326

Coenzyme metabolism > chlorophyll metabolism > chlorophyll catabolism > PAO-phyllobilin pathway > red chlorophyll catabolite reductase (RCCR) (1):
CALSI_Maker00019644

Identifier: 7.13.2.5
Parent bin: Coenzyme metabolism > chlorophyll metabolism > chlorophyll catabolism
Child terms with annotated genes: Coenzyme metabolism > chlorophyll metabolism > chlorophyll catabolism > PAO-phyllobilin pathway > magnesium dechelatase (SGR) (1); Coenzyme metabolism > chlorophyll metabolism > chlorophyll catabolism > PAO-phyllobilin pathway > pheophytin pheophorbide hydrolase (PPH) (7); Coenzyme metabolism > chlorophyll metabolism > chlorophyll catabolism > PAO-phyllobilin pathway > red chlorophyll catabolite reductase (RCCR) (1)
